# Fatty acid degradation - Arsenophonus nasoniae
KEGG pathway ans00071
Organism: Arsenophonus nasoniae (Prokaryotes > Bacteria > Enterobacteria > Arsenophonus)
Genes are placed on KEGG's reference pathway by orthology. The organism may not use every step.
Class: Metabolism > Lipid metabolism

[beta-Oxidation (module M00087, complete in this genome)]
(1) Palmitoyl-CoA => trans-Hexadec-2-enoyl-CoA. Palmitoyl-CoA + FAD <=> trans-Hexadec-2-enoyl-CoA + FADH2 (R01279, EC 1.3.99.-). Catalysed by acyl-CoA dehydrogenase: fadE (ArsFIN_09540).
(2) trans-Hexadec-2-enoyl-CoA <=> (S)-3-Hydroxyhexadecanoyl-CoA. (S)-3-Hydroxyhexadecanoyl-CoA <=> trans-Hexadec-2-enoyl-CoA + H2O (R04738, EC 4.2.1.17). Catalysed by 3-hydroxyacyl-CoA dehydrogenase / enoyl-CoA hydratase / 3-hydroxybutyryl-CoA epimerase: fadJ (ArsFIN_26880); 3-hydroxyacyl-CoA dehydrogenase / enoyl-CoA hydratase / 3-hydroxybutyryl-CoA epimerase / enoyl-CoA isomerase: fadB (ArsFIN_37640).
(3) (S)-3-Hydroxyhexadecanoyl-CoA <=> 3-Oxopalmitoyl-CoA. (S)-3-Hydroxyhexadecanoyl-CoA + NAD+ <=> 3-Oxopalmitoyl-CoA + NADH + H+ (R04737, EC 1.1.1.35). Catalysed by 3-hydroxyacyl-CoA dehydrogenase / enoyl-CoA hydratase / 3-hydroxybutyryl-CoA epimerase: fadJ; 3-hydroxyacyl-CoA dehydrogenase / enoyl-CoA hydratase / 3-hydroxybutyryl-CoA epimerase / enoyl-CoA isomerase: fadB.
(4) 3-Oxopalmitoyl-CoA <=> Tetradecanoyl-CoA + Acetyl-CoA. Tetradecanoyl-CoA + Acetyl-CoA <=> CoA + 3-Oxopalmitoyl-CoA (R03991, EC 2.3.1.16). Catalysed by acetyl-CoA acyltransferase: fadI (ArsFIN_26890), fadA_1 (ArsFIN_37650).
(5) Tetradecanoyl-CoA => trans-Tetradec-2-enoyl-CoA. Tetradecanoyl-CoA + FAD <=> trans-Tetradec-2-enoyl-CoA + FADH2 (R03990, EC 1.3.99.-). Catalysed by acyl-CoA dehydrogenase: fadE.
(6) trans-Tetradec-2-enoyl-CoA <=> (S)-3-Hydroxytetradecanoyl-CoA. (S)-3-Hydroxytetradecanoyl-CoA <=> trans-Tetradec-2-enoyl-CoA + H2O (R04740, EC 4.2.1.17). Catalysed by 3-hydroxyacyl-CoA dehydrogenase / enoyl-CoA hydratase / 3-hydroxybutyryl-CoA epimerase: fadJ; 3-hydroxyacyl-CoA dehydrogenase / enoyl-CoA hydratase / 3-hydroxybutyryl-CoA epimerase / enoyl-CoA isomerase: fadB.
(7) (S)-3-Hydroxytetradecanoyl-CoA <=> 3-Oxotetradecanoyl-CoA. (S)-3-Hydroxytetradecanoyl-CoA + NAD+ <=> 3-Oxotetradecanoyl-CoA + NADH (R04739, EC 1.1.1.35). Catalysed by 3-hydroxyacyl-CoA dehydrogenase / enoyl-CoA hydratase / 3-hydroxybutyryl-CoA epimerase: fadJ; 3-hydroxyacyl-CoA dehydrogenase / enoyl-CoA hydratase / 3-hydroxybutyryl-CoA epimerase / enoyl-CoA isomerase: fadB.
(8) 3-Oxotetradecanoyl-CoA <=> Lauroyl-CoA + Acetyl-CoA. Lauroyl-CoA + Acetyl-CoA <=> CoA + 3-Oxotetradecanoyl-CoA (R03858, EC 2.3.1.16). Catalysed by acetyl-CoA acyltransferase: fadI, fadA_1.
(9) Lauroyl-CoA => 2-trans-Dodecenoyl-CoA. Lauroyl-CoA + FAD <=> 2-trans-Dodecenoyl-CoA + FADH2 (R03857, EC 1.3.99.-). Catalysed by acyl-CoA dehydrogenase: fadE.
(10) 2-trans-Dodecenoyl-CoA <=> (S)-3-Hydroxydodecanoyl-CoA. (S)-3-Hydroxydodecanoyl-CoA <=> 2-trans-Dodecenoyl-CoA + H2O (R04170, EC 4.2.1.17). Catalysed by 3-hydroxyacyl-CoA dehydrogenase / enoyl-CoA hydratase / 3-hydroxybutyryl-CoA epimerase: fadJ; 3-hydroxyacyl-CoA dehydrogenase / enoyl-CoA hydratase / 3-hydroxybutyryl-CoA epimerase / enoyl-CoA isomerase: fadB.
(11) (S)-3-Hydroxydodecanoyl-CoA <=> 3-Oxododecanoyl-CoA. (S)-3-Hydroxydodecanoyl-CoA + NAD+ <=> 3-Oxododecanoyl-CoA + NADH + H+ (R04741, EC 1.1.1.35). Catalysed by 3-hydroxyacyl-CoA dehydrogenase / enoyl-CoA hydratase / 3-hydroxybutyryl-CoA epimerase: fadJ; 3-hydroxyacyl-CoA dehydrogenase / enoyl-CoA hydratase / 3-hydroxybutyryl-CoA epimerase / enoyl-CoA isomerase: fadB.
(12) 3-Oxododecanoyl-CoA <=> Decanoyl-CoA + Acetyl-CoA. Decanoyl-CoA + Acetyl-CoA <=> CoA + 3-Oxododecanoyl-CoA (R04742, EC 2.3.1.16). Catalysed by acetyl-CoA acyltransferase: fadI, fadA_1.
(13) Decanoyl-CoA => trans-Dec-2-enoyl-CoA. Decanoyl-CoA + FAD <=> trans-Dec-2-enoyl-CoA + FADH2 (R04754, EC 1.3.99.-). Catalysed by acyl-CoA dehydrogenase: fadE.
(14) trans-Dec-2-enoyl-CoA <=> (S)-Hydroxydecanoyl-CoA. (S)-Hydroxydecanoyl-CoA <=> trans-Dec-2-enoyl-CoA + H2O (R04744, EC 4.2.1.17). Catalysed by 3-hydroxyacyl-CoA dehydrogenase / enoyl-CoA hydratase / 3-hydroxybutyryl-CoA epimerase: fadJ; 3-hydroxyacyl-CoA dehydrogenase / enoyl-CoA hydratase / 3-hydroxybutyryl-CoA epimerase / enoyl-CoA isomerase: fadB.
(15) (S)-Hydroxydecanoyl-CoA <=> 3-Oxodecanoyl-CoA. Reaction R04743. No gene is listed for this step.
(16) 3-Oxodecanoyl-CoA <=> Octanoyl-CoA + Acetyl-CoA. Octanoyl-CoA + Acetyl-CoA <=> CoA + 3-Oxodecanoyl-CoA (R03778, EC 2.3.1.16). Catalysed by acetyl-CoA acyltransferase: fadI, fadA_1.
(17) Octanoyl-CoA => trans-Oct-2-enoyl-CoA. Octanoyl-CoA + FAD <=> trans-Oct-2-enoyl-CoA + FADH2 (R03777, EC 1.3.99.-). Catalysed by acyl-CoA dehydrogenase: fadE.
(18) trans-Oct-2-enoyl-CoA <=> (S)-3-Hydroxyoctanoyl-CoA. (S)-3-Hydroxyoctanoyl-CoA <=> trans-Oct-2-enoyl-CoA + H2O (R04746, EC 4.2.1.17). Catalysed by 3-hydroxyacyl-CoA dehydrogenase / enoyl-CoA hydratase / 3-hydroxybutyryl-CoA epimerase: fadJ; 3-hydroxyacyl-CoA dehydrogenase / enoyl-CoA hydratase / 3-hydroxybutyryl-CoA epimerase / enoyl-CoA isomerase: fadB.
(19) (S)-3-Hydroxyoctanoyl-CoA <=> 3-Oxooctanoyl-CoA. (S)-3-Hydroxyoctanoyl-CoA + NAD+ <=> 3-Oxooctanoyl-CoA + NADH + H+ (R04745, EC 1.1.1.35). Catalysed by 3-hydroxyacyl-CoA dehydrogenase / enoyl-CoA hydratase / 3-hydroxybutyryl-CoA epimerase: fadJ; 3-hydroxyacyl-CoA dehydrogenase / enoyl-CoA hydratase / 3-hydroxybutyryl-CoA epimerase / enoyl-CoA isomerase: fadB.
(20) 3-Oxooctanoyl-CoA <=> Hexanoyl-CoA + Acetyl-CoA. Hexanoyl-CoA + Acetyl-CoA <=> CoA + 3-Oxooctanoyl-CoA (R04747, EC 2.3.1.16). Catalysed by acetyl-CoA acyltransferase: fadI, fadA_1.
(21) Hexanoyl-CoA => trans-Hex-2-enoyl-CoA. Hexanoyl-CoA + FAD <=> trans-Hex-2-enoyl-CoA + FADH2 (R04751, EC 1.3.99.-). Catalysed by acyl-CoA dehydrogenase: fadE.
(22) trans-Hex-2-enoyl-CoA <=> (S)-Hydroxyhexanoyl-CoA. (S)-Hydroxyhexanoyl-CoA <=> trans-Hex-2-enoyl-CoA + H2O (R04749, EC 4.2.1.17). Catalysed by 3-hydroxyacyl-CoA dehydrogenase / enoyl-CoA hydratase / 3-hydroxybutyryl-CoA epimerase: fadJ; 3-hydroxyacyl-CoA dehydrogenase / enoyl-CoA hydratase / 3-hydroxybutyryl-CoA epimerase / enoyl-CoA isomerase: fadB.
(23) (S)-Hydroxyhexanoyl-CoA <=> 3-Oxohexanoyl-CoA. (S)-Hydroxyhexanoyl-CoA + NAD+ <=> 3-Oxohexanoyl-CoA + NADH + H+ (R04748, EC 1.1.1.35). Catalysed by 3-hydroxyacyl-CoA dehydrogenase / enoyl-CoA hydratase / 3-hydroxybutyryl-CoA epimerase: fadJ; 3-hydroxyacyl-CoA dehydrogenase / enoyl-CoA hydratase / 3-hydroxybutyryl-CoA epimerase / enoyl-CoA isomerase: fadB.
(24) 3-Oxohexanoyl-CoA <=> Butanoyl-CoA + Acetyl-CoA. Acetyl-CoA + Butanoyl-CoA <=> CoA + 3-Oxohexanoyl-CoA (R01177, EC 2.3.1.16). Catalysed by acetyl-CoA acyltransferase: fadI, fadA_1.
(25) Butanoyl-CoA => Crotonoyl-CoA. Butanoyl-CoA + FAD <=> FADH2 + Crotonoyl-CoA (R01175, EC 1.3.99.-). Catalysed by acyl-CoA dehydrogenase: fadE.
(26) Crotonoyl-CoA <=> (S)-3-Hydroxybutanoyl-CoA. (S)-3-Hydroxybutanoyl-CoA <=> Crotonoyl-CoA + H2O (R03026, EC 4.2.1.17). Catalysed by 3-hydroxyacyl-CoA dehydrogenase / enoyl-CoA hydratase / 3-hydroxybutyryl-CoA epimerase: fadJ; 3-hydroxyacyl-CoA dehydrogenase / enoyl-CoA hydratase / 3-hydroxybutyryl-CoA epimerase / enoyl-CoA isomerase: fadB.
(27) (S)-3-Hydroxybutanoyl-CoA <=> Acetoacetyl-CoA. (S)-3-Hydroxybutanoyl-CoA + NAD+ <=> Acetoacetyl-CoA + NADH + H+ (R01975, EC 1.1.1.35). Catalysed by 3-hydroxyacyl-CoA dehydrogenase / enoyl-CoA hydratase / 3-hydroxybutyryl-CoA epimerase: fadJ; 3-hydroxyacyl-CoA dehydrogenase / enoyl-CoA hydratase / 3-hydroxybutyryl-CoA epimerase / enoyl-CoA isomerase: fadB.
(28) Acetoacetyl-CoA <=> Acetyl-CoA. 2 Acetyl-CoA <=> CoA + Acetoacetyl-CoA (R00238, EC 2.3.1.16). Catalysed by acetyl-CoA acyltransferase: fadI, fadA_1.

[Further reactions]
- Hexadecanoic acid <=> Palmitoyl-CoA. ATP + Hexadecanoic acid + CoA <=> AMP + Palmitoyl-CoA + Diphosphate (R01280, EC 6.2.1.3). Catalysed by long-chain-fatty-acid---CoA ligase: fadD (ArsFIN_18550), ArsFIN_32220.
- (S)-3-Hydroxybutanoyl-CoA <=> (R)-3-Hydroxybutanoyl-CoA (R03276, EC 5.1.2.3). Catalysed by 3-hydroxyacyl-CoA dehydrogenase / enoyl-CoA hydratase / 3-hydroxybutyryl-CoA epimerase: fadJ; 3-hydroxyacyl-CoA dehydrogenase / enoyl-CoA hydratase / 3-hydroxybutyryl-CoA epimerase / enoyl-CoA isomerase: fadB.
- Acyl-carrier protein + Long-chain fatty acid <=> Long-chain acyl-[acyl-carrier protein]. ATP + Long-chain fatty acid + Acyl-carrier protein <=> AMP + Diphosphate + Long-chain acyl-[acyl-carrier protein] (R01406, EC 6.2.1.20). Catalysed by acyl-[acyl-carrier-protein]-phospholipid O-acyltransferase / long-chain-fatty-acid--[acyl-carrier-protein] ligase: aas_1 (ArsFIN_09790).
- cis,cis-3,6-Dodecadienoyl-CoA <=> trans,cis-Lauro-2,6-dienoyl-CoA (R04756, EC 5.3.3.8). Catalysed by 3-hydroxyacyl-CoA dehydrogenase / enoyl-CoA hydratase / 3-hydroxybutyryl-CoA epimerase / enoyl-CoA isomerase: fadB.
- Primary alcohol <=> Aldehyde. Primary alcohol + NAD+ <=> Aldehyde + NADH + H+ (R00623, EC 1.1.1.1). Catalysed by acetaldehyde dehydrogenase / alcohol dehydrogenase: adhE (ArsFIN_19930); alcohol dehydrogenase: adhB (ArsFIN_12510).

[Modules complete in this genome]
- beta-Oxidation, acyl-CoA synthesis (M00086)
- beta-Oxidation (M00087)
